Homologous recombination - Pseudomonas corrugata
KEGG pathway pcg03440
Organism: Pseudomonas corrugata (Prokaryotes > Bacteria > other Gammaproteobacteria > Pseudomonas)
Derived from the reference map by orthology, which does not show that the pathway is active here.
Only part of this genome's gene assignments is listed here.
Class: Genetic Information Processing > Replication and repair

Genes
- AXG94_19470: polyribonucleotide nucleotidyltransferase [K00962; EC 2.7.7.8]
- AXG94_09185: crossover junction endodeoxyribonuclease RuvC [K01159; EC 3.1.21.10]
- AXG94_12770: DNA primase [K02316; EC 2.7.7.101]
- AXG94_15535: DNA polymerase I [K02335; EC 2.7.7.7]
- AXG94_21255: DNA polymerase III subunit alpha [K02337; EC 2.7.7.7]
- AXG94_15400: DNA polymerase III subunit beta [K02338; EC 2.7.7.7]
- AXG94_09820: DNA polymerase III subunit chi [K02339; EC 2.7.7.7]
- AXG94_11605: DNA polymerase III subunit delta [K02340; EC 2.7.7.7]
- AXG94_07105: DNA polymerase III subunit delta' [K02341; EC 2.7.7.7]
- AXG94_04030: DNA polymerase III subunit epsilon [K02342; EC 2.7.7.7]
- AXG94_11460: DNA polymerase III subunit epsilon [K02342; EC 2.7.7.7]
- AXG94_12950: DNA polymerase III subunit epsilon [K02342; EC 2.7.7.7]
- AXG94_24510: hypothetical protein [K02343; EC 2.7.7.7]
- AXG94_12240: single-stranded DNA-binding protein [K03111]
- AXG94_00510: chromosome segregation protein SMC [K03546]
- AXG94_00515: exonuclease sbcCD subunit D [K03547]
- AXG94_09180: Holliday junction ATP-dependent DNA helicase RuvA [K03550]
- ruvB (AXG94_09175): ATP-dependent DNA helicase RuvB [K03551; EC 5.6.2.4]
- AXG94_21535: DNA recombination\/repair protein RecA [K03553]
- AXG94_21540: recombinase RecX [K03565]
- AXG94_18645: exodeoxyribonuclease V subunit alpha [K03581; EC 3.1.11.5]
- AXG94_18640: exodeoxyribonuclease V subunit beta [K03582; EC 3.1.11.5]
- AXG94_18635: exodeoxyribonuclease V subunit gamma [K03583; EC 3.1.11.5]
- AXG94_09780: DNA repair protein RecO [K03584]
- AXG94_15405: DNA replication\/repair protein RecF [K03629]
- AXG94_19350: DNA repair protein RecN [K03631]
- AXG94_23140: ATP-dependent DNA helicase RecQ [K03654; EC 5.6.2.4]
- AXG94_14655: ATP-dependent DNA helicase RecG [K03655; EC 5.6.2.4]
- uvrD (AXG94_15090): DNA helicase II [K03657; EC 5.6.2.4]
- AXG94_17245: primosomal protein N' [K04066; EC 5.6.2.4]
- recR (AXG94_24525): recombination protein RecR [K06187]
- AXG94_20895: single-stranded-DNA-specific exonuclease RecJ [K07462; EC 3.1.-.-]
